Valine, leucine and isoleucine degradation in Paenibacillus alginolyticus DSM 5050 NBRC 15375
Subsystem of EMBL GEMs Paenibacillus alginolyticus DSM 5050 NBRC 15375, a genome-scale metabolic model of Paenibacillus alginolyticus DSM 5050 NBRC 15375. It holds 7 reactions and 8 genes.
The model file names no subsystems; reactions are grouped by the subsystem or pathway that their identifiers have in BiGG, VMH, KEGG or MetaCyc, so a group may be only a fragment of its pathway.

- H2O + 2-Methylprop-2-enoyl-CoA => (S)-3-Hydroxyisobutyryl-CoA in the cytosol. 3-hydroxyacyl-CoA dehydratase (3-hydroxyisobutyryl-CoA) (mitochondria) (EC 4.2.1.17), no gene assigned.
- H2O + Trans-2-Methylbut-2-enoyl-CoA <=> (S)-3-Hydroxy-2-methylbutyryl-CoA in the cytosol. 2 Methylprop 2 enoyl CoA  2 Methylbut 2 enoyl CoA (EC 4.2.1.17), encoded by WP_029193173.1.
- NAD+ + (S)-3-Hydroxy-2-methylbutyryl-CoA <=> H+ + NADH + 2-Methyl-3-acetoacetyl-CoA in the cytosol. 3 hydroxyacyl CoA dehydrogenase  2 Methylacetoacetyl CoA (EC 1.1.1.35), encoded by WP_029194263.1.
- CoA + 2-Methyl-3-acetoacetyl-CoA => Acetyl-CoA + Propanoyl-CoA in the cytosol. 2-Methylacetyl-CoA thiolase (EC 2.3.1.9), encoded by WP_029194262.1 or WP_029194601.1.
- 4-Methyl-2-oxopentanoate + CoA + NAD+ => CO2 + NADH + Isovaleryl-CoA in the cytosol. 2-oxoisovalerate dehydrogenase (acylating; 4-methyl-2-oxopentaoate) (EC 1.2.1.25), encoded by WP_029192930.1 and WP_029192931.1 and WP_029192932.1 and WP_029192933.1.
- 3-Methyl-2-oxobutanoate + CoA + NAD+ => CO2 + NADH + Isobutyryl-CoA in the cytosol. 2-oxoisovalerate dehydrogenase (acylating; 3-methyl-2-oxobutanoate) (EC 1.2.1.25), encoded by WP_029192930.1 and WP_029192931.1 and WP_029192932.1 and WP_029192933.1.
- (S)-3-Methyl-2-oxopentanoate + CoA + NAD+ => CO2 + NADH + 2-Methylbutanoyl-CoA in the cytosol. 2-oxoisovalerate dehydrogenase (acylating; 3-methyl-2-oxopentanoate) (EC 1.2.1.25), encoded by WP_029192930.1 and WP_029192931.1 and WP_029192932.1 and WP_029192933.1.

Genes: WP_029193173.1, WP_029194263.1, WP_029194262.1, WP_029194601.1, WP_029192930.1, WP_029192931.1, WP_029192932.1, WP_029192933.1